MapMan bin: Nucleotide metabolism > purines > ribonucleotide (RN) anabolism > aminoimidazole RN carboxylase (PUR6)
Species: Beta vulgaris subsp. vulgaris
Database: MapMan bin assignment (MapMan store resource 534)
Identifier: 6.1.1.6
Parent bin: Nucleotide metabolism > purines > ribonucleotide (RN) anabolism

Genes assigned to this bin (3):
- bv8_196130_qeeq
- bv8_196140_ufke
- bv_007930_mwxe
